One subsystem of AGORA2 Bacteroides eggerthii DSM 20697, a genome-scale metabolic model of Bacteroides eggerthii DSM 20697, version 2.01: 18 reactions and 18 genes.

reaction | equation | compartment | EC | gene rule | PMID
N-acetylornithine carbamoyltransferase | N(2)-acetyl-L-ornithine + Carbamoyl phosphate => N-Acetyl-L-citrulline + hydrogenphosphate | cytosol | 2.1.3.9 | 483216.6.peg.3364 | -
acetylornithine transaminase | N(2)-acetyl-L-ornithine + 2-Oxoglutarate <=> 2-acetamido-5-oxopentanoate + L-glutamate | cytosol | 2.6.1.11 | 483216.6.3404.peg | -
glutamate 5-kinase | ATP + L-glutamate => ADP + L-Glutamate 5-phosphate | cytosol | 2.7.2.11 | 483216.6.3366.peg | -
Glutamate-5-semialdehyde dehydrogenase, reversible | L-Glutamate 5-phosphate + proton + Nicotinamide adenine dinucleotide phosphate - reduced <=> L-Glutamate 5-semialdehyde + Nicotinamide adenine dinucleotide phosphate + hydrogenphosphate | cytosol | 1.2.1.41 | 483216.6.peg.3365 | -
ornithine transacetylase | N(2)-acetyl-L-ornithine + L-glutamate <=> N-acetyl-L-glutamate(2-) + Ornithine | cytosol | 2.3.1.35 | 483216.6.3258.peg | -
acetylglutamate kinase | N-acetyl-L-glutamate(2-) + ATP => N-acetyl-L-gamma-glutamyl phosphate(3-) + ADP | cytosol | 2.7.2.8 | 483216.6.peg.3202 | -
putative succinylornthine synthesis (hypothetical reaction) | Ornithine + Succinate => Water + N2-Succinyl-L-ornithine | cytosol | - | - | -
arginine decarboxylase | L-arginine + proton => agmatinium(2+) + Carbon dioxide | cytosol | 4.1.1.19 | 483216.6.peg.3201 | -
Agmantine deiminase | agmatinium(2+) + Water => N-Carbamoylputrescine + Ammonium | cytosol | 3.5.3.12 | 483216.6.peg.2275 | -
N-Carbamoylputrescine amidase | Water + 2 proton + N-Carbamoylputrescine => Carbon dioxide + Ammonium + Putrescine | cytosol | 3.5.1.53 | 483216.6.peg.2273 | -
L-Erythro-4-Hydroxyglutamate:2-Oxoglutarate Aminotransferase | 2-Oxoglutarate + erythro-4-hydroxy-L-glutamate(1-) => 4-hydroxy-2-oxoglutarate(2-) + L-glutamate | cytosol | 2.6.1.1 | 483216.6.peg.113 or 483216.6.peg.1391 or 483216.6.peg.2121 or 483216.6.peg.2686 | -
2-dehydro-3-deoxy-phosphogluconate aldolase | 4-hydroxy-2-oxoglutarate(2-) <=> glyoxylate + Pyruvate | cytosol | 4.1.2.14 | 483216.6.peg.1410 | -
methylthioadenosine nucleosidase | 5-Methylthioadenosine + Water => 5-Methylthio-D-ribose + Adenine | cytosol | 3.2.2.16 | 483216.6.peg.1025 or 483216.6.peg.2915 | -
L-ProlineNADP+ 5-oxidoreductase | Nicotinamide adenine dinucleotide phosphate + L-proline <=> 1-Pyrroline-5-carboxylate + 2 proton + Nicotinamide adenine dinucleotide phosphate - reduced | cytosol | 1.5.1.2 | 483216.6.peg.3401 | -
L-ProlineNAD+ 5-Oxidoreductase | Nicotinamide adenine dinucleotide + L-proline => 1-Pyrroline-5-carboxylate + 2 proton + Nicotinamide adenine dinucleotide - reduced | cytosol | 1.5.1.2, 1.5.99.8 | 483216.6.peg.3401 | -
Spermidine acetyltransferase | Acetyl-CoA + Spermidine => N(1)-acetylspermidinium(2+) + Coenzyme A + proton | cytosol | 2.3.1.57 | 483216.6.peg.2119 | -
Spermidine acetyltransferase (N8) | Acetyl-CoA + Spermidine => Coenzyme A + proton + N(8)-acetylspermidinium(2+) | cytosol | 2.3.1.57, 2.6.1.29 | 483216.6.peg.2119 | -
N-succinyl-L-citrulline desuccinylase (spontaneous) | Water + N-succinyl-L-citrulline => L-citrulline + proton + Succinate | cytosol | - | - | -

Genes: 483216.6.peg.3202, 483216.6.peg.3364, 483216.6.3404.peg, 483216.6.peg.2275, 483216.6.peg.3201, 483216.6.peg.1410, 483216.6.peg.113, 483216.6.peg.1391, 483216.6.peg.2121, 483216.6.peg.2686, 483216.6.peg.3365, 483216.6.3366.peg, 483216.6.peg.1025, 483216.6.peg.2915, 483216.6.peg.2273, 483216.6.3258.peg, 483216.6.peg.3401, 483216.6.peg.2119

Subsystem: Arginine and proline metabolism